Organism: Mycobacterium shinjukuense. Proteins placed by automatic annotation (unreviewed entries).

Member: D-alanine--D-alanine ligase (EC 6.3.2.4). Genes: ddl (MSHI_06970, A0A7I7MKF5)
  2 D-alanine + ATP = D-alanyl-D-alanine + ADP + phosphate + H(+) [RHEA:11224]
Member: UDP-N-acetylmuramate dehydrogenase (EC 1.3.1.98). Genes: murB (MSHI_29560, A0A7I7MT10)
  UDP-N-acetyl-alpha-D-muramate + NADP(+) = UDP-N-acetyl-3-O-(1-carboxyvinyl)-alpha-D-glucosamine + NADPH + H(+) [RHEA:12248]
Member: glutamate racemase (EC 5.1.1.3). Genes: murI (MSHI_05630, A0A7I7MLK4)
  L-glutamate = D-glutamate [RHEA:12813]
Member: UDP-N-acetylmuramoyl-L-alanine--D-glutamate ligase (EC 6.3.2.9). Genes: murD (MSHI_11140, A0A7I7MLT1)
  UDP-N-acetyl-alpha-D-muramoyl-L-alanine + D-glutamate + ATP = UDP-N-acetyl-alpha-D-muramoyl-L-alanyl-D-glutamate + ADP + phosphate + H(+) [RHEA:16429]
Member: UDP-N-acetylglucosamine 1-carboxyvinyltransferase (EC 2.5.1.7). Genes: murA (MSHI_05390, A0A7I7MM91)
  phosphoenolpyruvate + UDP-N-acetyl-alpha-D-glucosamine = UDP-N-acetyl-3-O-(1-carboxyvinyl)-alpha-D-glucosamine + phosphate [RHEA:18681]
Member: UDP-N-acetylmuramate--L-alanine ligase (EC 6.3.2.8). Genes: murC (MSHI_11170, A0A7I7MLS1)
  UDP-N-acetyl-alpha-D-muramate + L-alanine + ATP = UDP-N-acetyl-alpha-D-muramoyl-L-alanine + ADP + phosphate + H(+) [RHEA:23372]
Member: UDP-N-acetylmuramoyl-L-alanyl-D-glutamate--2,6-diaminopimelate ligase (EC 6.3.2.13). Genes: murE (MSHI_11110, A0A7I7MM03)
  UDP-N-acetyl-alpha-D-muramoyl-L-alanyl-D-glutamate + meso-2,6-diaminopimelate + ATP = UDP-N-acetyl-alpha-D-muramoyl-L-alanyl-gamma-D-glutamyl-meso-2,6-diaminopimelate + ADP + phosphate + H(+) [RHEA:23676]
Member: peptidoglycan glycosyltransferase (EC 2.4.99.28). Genes: ftsW (MSHI_11150, A0A7I7MPI0), rodA (MSHI_35470, A0A7I7MTR2)
  [GlcNAc-(1->4)-Mur2Ac(oyl-L-Ala-gamma-D-Glu-L-Lys-D-Ala-D-Ala)](n)-di-trans,octa-cis-undecaprenyl diphosphate + beta-D-GlcNAc-(1->4)-Mur2Ac(oyl-L-Ala-gamma-D-Glu-L-Lys-D-Ala-D-Ala)-di-trans,octa-cis-undecaprenyl diphosphate = [GlcNAc-(1->4)-Mur2Ac(oyl-L-Ala-gamma-D-Glu-L-Lys-D-Ala-D-Ala)](n+1)-di-trans,octa-cis-undecaprenyl diphosphate + di-trans,octa-cis-undecaprenyl diphosphate + H(+) [RHEA:23708]
Member: UDP-N-acetylmuramoyl-tripeptide--D-alanyl-D-alanine ligase (EC 6.3.2.10). Genes: murF (MSHI_11120, A0A7I7MM06)
  D-alanyl-D-alanine + UDP-N-acetyl-alpha-D-muramoyl-L-alanyl-gamma-D-glutamyl-meso-2,6-diaminopimelate + ATP = UDP-N-acetyl-alpha-D-muramoyl-L-alanyl-gamma-D-glutamyl-meso-2,6-diaminopimeloyl-D-alanyl-D-alanine + ADP + phosphate + H(+) [RHEA:28374]
Member: phospho-N-acetylmuramoyl-pentapeptide-transferase (EC 2.7.8.13). Genes: mraY (MSHI_11130, A0A7I7MN42)
  UDP-N-acetyl-alpha-D-muramoyl-L-alanyl-gamma-D-glutamyl-meso-2,6-diaminopimeloyl-D-alanyl-D-alanine + di-trans,octa-cis-undecaprenyl phosphate = di-trans,octa-cis-undecaprenyl diphospho-N-acetyl-alpha-D-muramoyl-L-alanyl-D-glutamyl-meso-2,6-diaminopimeloyl-D-alanyl-D-alanine + UMP [RHEA:28386]
Member: undecaprenyldiphospho-muramoylpentapeptide beta-N-acetylglucosaminyltransferase (EC 2.4.1.227). Genes: murG (MSHI_11160, A0A7I7MMV6)
  di-trans,octa-cis-undecaprenyl diphospho-N-acetyl-alpha-D-muramoyl-L-alanyl-D-glutamyl-meso-2,6-diaminopimeloyl-D-alanyl-D-alanine + UDP-N-acetyl-alpha-D-glucosamine = di-trans,octa-cis-undecaprenyl diphospho-[N-acetyl-alpha-D-glucosaminyl-(1->4)]-N-acetyl-alpha-D-muramoyl-L-alanyl-D-glutamyl-meso-2,6-diaminopimeloyl-D-alanyl-D-alanine + UDP + H(+) [RHEA:31227]
Member: lipid II isoglutaminyl synthase (glutamine-hydrolyzing) (EC 6.3.5.13); glutaminase (EC 3.5.1.2). Genes: cobQ2 (MSHI_36930, A0A7I7MV73)
  beta-D-GlcNAc-(1->4)-Mur2Ac(oyl-L-Ala-gamma-D-Glu-L-Lys-D-Ala-D-Ala)-di-trans,octa-cis-undecaprenyl diphosphate + L-glutamine + ATP + H2O = beta-D-GlcNAc-(1->4)-Mur2Ac(oyl-L-Ala-D-isoglutaminyl-L-Lys-D-Ala-D-Ala)-di-trans,octa-cis-undecaprenyl diphosphate + L-glutamate + ADP + phosphate + H(+) [RHEA:57928]
  L-glutamine + H2O = L-glutamate + NH4(+) [RHEA:15889]
Member: lipid II isoglutaminyl synthase (glutamine-hydrolyzing) (EC 6.3.5.13). Genes: murT (MSHI_36940, A0A7I7MU33)
  beta-D-GlcNAc-(1->4)-Mur2Ac(oyl-L-Ala-gamma-D-Glu-L-Lys-D-Ala-D-Ala)-di-trans,octa-cis-undecaprenyl diphosphate + L-glutamine + ATP + H2O = beta-D-GlcNAc-(1->4)-Mur2Ac(oyl-L-Ala-D-isoglutaminyl-L-Lys-D-Ala-D-Ala)-di-trans,octa-cis-undecaprenyl diphosphate + L-glutamate + ADP + phosphate + H(+) [RHEA:57928]
  beta-D-GlcNAc-(1->4)-Mur2Ac(oyl-L-Ala-gamma-D-O-P-Glu-L-Lys-D-Ala-D-Ala)-di-trans,octa-cis-undecaprenyl diphosphate + NH4(+) = beta-D-GlcNAc-(1->4)-Mur2Ac(oyl-L-Ala-D-isoglutaminyl-L-Lys-D-Ala-D-Ala)-di-trans,octa-cis-undecaprenyl diphosphate + phosphate + H(+) [RHEA:57932]
  beta-D-GlcNAc-(1->4)-Mur2Ac(oyl-L-Ala-gamma-D-Glu-L-Lys-D-Ala-D-Ala)-di-trans,octa-cis-undecaprenyl diphosphate + ATP = beta-D-GlcNAc-(1->4)-Mur2Ac(oyl-L-Ala-gamma-D-O-P-Glu-L-Lys-D-Ala-D-Ala)-di-trans,octa-cis-undecaprenyl diphosphate + ADP [RHEA:59488]
Other members. Genes: ldtB (MSHI_06020, A0A7I7MKL4), MSHI_17790 (A0A7I7MQS1), MSHI_32830 (A0A7I7MU37), MSHI_36570 (A0A7I7MU82), MSHI_29550 (A0A7I7MV24)

Pathway: peptidoglycan biosynthesis (cell wall biogenesis) in Mycobacterium shinjukuense.
